Organism: Rattus norvegicus (translated from human by orthology)
Evidence: text mining, prediction, high-throughput screens or automatic expansion of pathway diagrams; not curated as such by hand

Text-mined or predicted regulation:
1. Transcription factors without a cited paper, each regulates transcription of [this gene product]: A0A8I5ZMQ8, E2f4, Egr1, Ets1, Fos, Gata2, Gata3, Mitf, Tfap2c [PAZAR, DoRothEA confidence D]; Foxa1 [ARACNe-GTEx, PAZAR, DoRothEA confidence D]

Target: A0A0A0MY02
Identifier: A0A0A0MY02